Tetrahydrofolate biosynthesis in Reinekea marinisedimentorum

Class: Cofactor biosynthesis. Proteins placed by automatic annotation (unreviewed entries).

Sub-pathway: 2-amino-4-hydroxy-6-hydroxymethyl-7,8-dihydropteridine diphosphate from 7,8-dihydroneopterin triphosphate
Step 3 of 4: dihydroneopterin aldolase (EC 4.1.2.25). Genes: BCF53_10278 (A0A4R3IBQ9)
  7,8-dihydroneopterin = 6-hydroxymethyl-7,8-dihydropterin + glycolaldehyde [RHEA:10540]

Sub-pathway: 7,8-dihydrofolate from 2-amino-4-hydroxy-6-hydroxymethyl-7,8-dihydropteridine diphosphate and 4-aminobenzoate
Step 1 of 2: dihydropteroate synthase (EC 2.5.1.15). Genes: BCF53_11618 (A0A4V2UJ08)
  (7,8-dihydropterin-6-yl)methyl diphosphate + 4-aminobenzoate = 7,8-dihydropteroate + diphosphate [RHEA:19949]
Step 2 of 2: tetrahydrofolate synthase (EC 6.3.2.17); dihydrofolate synthase (EC 6.3.2.12). Genes: BCF53_106176 (A0A4R3I832)
  (6S)-5,6,7,8-tetrahydrofolyl-(gamma-L-Glu)(n) + L-glutamate + ATP = (6S)-5,6,7,8-tetrahydrofolyl-(gamma-L-Glu)(n+1) + ADP + phosphate + H(+) [RHEA:10580]
  7,8-dihydropteroate + L-glutamate + ATP = 7,8-dihydrofolate + ADP + phosphate + H(+) [RHEA:23584]
  10-formyltetrahydrofolyl-(gamma-L-Glu)(n) + L-glutamate + ATP = 10-formyltetrahydrofolyl-(gamma-L-Glu)(n+1) + ADP + phosphate + H(+) [RHEA:51904]
  (6R)-5,10-methylenetetrahydrofolyl-(gamma-L-Glu)(n) + L-glutamate + ATP = (6R)-5,10-methylenetetrahydrofolyl-(gamma-L-Glu)(n+1) + ADP + phosphate + H(+) [RHEA:51912]

Sub-pathway: 5,6,7,8-tetrahydrofolate from 7,8-dihydrofolate
Step 1 of 1: dihydrofolate reductase (EC 1.5.1.3). Genes: BCF53_101356 (A0A4V2UKE2)
  (6S)-5,6,7,8-tetrahydrofolate + NADP(+) = 7,8-dihydrofolate + NADPH + H(+) [RHEA:15009]

Not placed at a step:
Other members. Genes: BCF53_10277 (A0A4R3IAQ1), BCF53_10565 (A0A4V2UJV5)
